Vitamin B12 metabolism in Vibrio mimicus VM603
Subsystem of AGORA2 Vibrio mimicus VM603, a genome-scale metabolic model of Vibrio mimicus VM603, version 2.01. It holds 17 reactions and 18 genes.

1. Cobinamide adenyltransferase (CBIAT), EC 2.5.1.17
   ATP + Cobinamide + proton ⇌ Adenosyl cobinamide + triphosphate(5-)  (cytosol)
   Genes: VMB_RS0119615

2. Adenosyl cobinamide kinase (ADOCBIK), EC 2.7.1.156
   Adenosyl cobinamide + ATP → Adenosyl cobinamide phosphate + ADP + proton  (cytosol)
   Genes: VMB_RS14940

3. Adenosyl cobinamide phosphate guanyltransferase (ACBIPGT), EC 2.7.1.156
   Adenosyl cobinamide phosphate + GTP + proton → Adenosine-GDP-cobinamide + Diphosphate  (cytosol)
   Genes: 671074.4.688_35.peg

4. Adenosylcobalamin 5-phosphate synthase (ADOCBLS), EC 3.1.3.73
   Adenosine-GDP-cobinamide + N1-(alpha-D-ribosyl)-5,6-dimethylbenzimidazole → Adenosylcobalamin + GMP + proton  (cytosol)
   Genes: 671074.4.687_37.peg

5. Adenosyl cobinamide kinase (GTP) (ADOCBIK2), EC 2.7.1.156
   Adenosyl cobinamide + GTP → Adenosyl cobinamide phosphate + GDP + proton  (cytosol)
   Genes: VMB_RS14940

6. cobaltochelatase (COCHL), EC 6.6.1.2
   ATP + Co2+ + Water + Hydrogenobyrinate a,c diamide → ADP + Cob(II)yrinate a,c diamide + 3 proton + hydrogenphosphate  (cytosol)
   Genes: 671074.4.376_44.peg

7. Oxygen Independent coproporphyrinogen-III oxidase (CPPPGO2), EC 1.3.99.22
   2 S-Adenosyl-L-methionine + Coproporphyrinogen III → 2 Carbon dioxide + 2 5-Deoxyadenosine + 2 L-methionine + Protoporphyrinogen IX  (cytosol)
   Genes: VMB_RS04795

8. protoporphyrinogen oxidase (anaerobic) (PPPGO3), EC 1.3.3.4
   3 Fumarate + Protoporphyrinogen IX → Protoporphyrin + 3 Succinate  (cytosol)
   Genes: VMB_RS12190

9. cob(I)yrinic acid a,c-diamide adenosyltransferase (CYRDAAT), EC 2.5.1.17
   ATP + Cob(I)yrinate a,c diamide + proton → Adenosyl cobyrinate diamide + triphosphate(5-)  (cytosol)
   Genes: 671074.4.2488_29.peg or 671074.4.600_29.peg

10. adenosylcobyric acid synthase (glutamine-hydrolysing) (ADCYRS), EC 6.3.5.10
   Adenosyl cobyrinate diamide + 4 ATP + 4 L-glutamine + 4 Water → adenosyl-cobyric acid + 4 ADP + 4 L-glutamate + 4 proton + 4 hydrogenphosphate  (cytosol)
   Genes: 671074.4.206.peg

11. adenosylcobinamide-phosphate synthase (ADCPS1), EC 6.3.1.10
   adenosyl-cobyric acid + 1-Aminopropan-2-ol + ATP → Adenosyl cobinamide + ADP + proton + hydrogenphosphate  (cytosol)
   Genes: 671074.4.2187.peg

12. adenosylcobinamide-phosphate synthase (ADCPS2), EC 6.3.1.10
   adenosyl-cobyric acid + D-1-Aminopropan-2-ol O-phosphate + ATP → Adenosyl cobinamide phosphate + ADP + proton + hydrogenphosphate  (cytosol)
   Genes: 671074.4.108_33.peg

13. alpha-ribazole 5-phosphate phosphatase (RZ5PP), EC 3.1.3.-
   N1-(5-Phospho-alpha-D-ribosyl)-5,6-dimethylbenzimidazole + Water → hydrogenphosphate + N1-(alpha-D-ribosyl)-5,6-dimethylbenzimidazole  (cytosol)
   Genes: WP_000628808.1 or VMB_RS14935

14. S adenosyl L methionine uroporphyrinogen III C methyltransferase (UPP3MT3)
   S-Adenosyl-L-methionine + Uroporphyrinogen III ⇌ S-Adenosyl-L-homocysteine + proton + Precorrin 1  (cytosol)
   Genes: VMB_RS08675

15. S adenosyl L methionine precorrin 1 C methyltransferase (P1CM)
   S-Adenosyl-L-methionine + Precorrin 1 ⇌ S-Adenosyl-L-homocysteine + dihydrosirohydrochlorin  (cytosol)
   Genes: VMB_RS08675

16. sirohydrochlorin dehydrogenase (NAD) (SHCHD2), EC 1.3.1.76, 2.1.1.107
   dihydrosirohydrochlorin + Nicotinamide adenine dinucleotide → proton + Nicotinamide adenine dinucleotide - reduced + sirohydrochlorin  (cytosol)
   Genes: 671074.4.2038_2.peg or 671074.4.3797_1.peg

17. sirohydrochlorin ferrochelatase (SHCHF), EC 2.1.1.107, 1.3.1.76, 4.99.1.4
   Fe2+ + sirohydrochlorin → 3 proton + Siroheme  (cytosol)
   Genes: VMB_RS00625